Regulon: GSMUA_Achr3G25020_001 targets
Species: Musa acuminata
Database: PlantRegMap
Method: promoter scan with the factor's binding motif, no further support

Genes with the motif in their promoter (356):
GSMUA_Achr10G01490_001, GSMUA_Achr10G01780_001, GSMUA_Achr10G02360_001, GSMUA_Achr10G04570_001, GSMUA_Achr10G07190_001, GSMUA_Achr10G08640_001, GSMUA_Achr10G13420_001, GSMUA_Achr10G13690_001, GSMUA_Achr10G13980_001, GSMUA_Achr10G16140_001, GSMUA_Achr10G16422_001, GSMUA_Achr10G18630_001, GSMUA_Achr10G20090_001, GSMUA_Achr10G20940_001, GSMUA_Achr10G21280_001, GSMUA_Achr10G22530_001, GSMUA_Achr10G25560_001, GSMUA_Achr10G25570_001, GSMUA_Achr10G25950_001, GSMUA_Achr10G27620_001, GSMUA_Achr10G29820_001, GSMUA_Achr10G29950_001, GSMUA_Achr10G30500_001, GSMUA_Achr11G01440_001, GSMUA_Achr11G01460_001,
GSMUA_Achr11G05070_001, GSMUA_Achr11G05340_001, GSMUA_Achr11G06040_001, GSMUA_Achr11G07180_001, GSMUA_Achr11G08480_001, GSMUA_Achr11G08920_001, GSMUA_Achr11G10020_001, GSMUA_Achr11G11260_001, GSMUA_Achr11G11740_001, GSMUA_Achr11G12210_001, GSMUA_Achr11G12500_001, GSMUA_Achr11G12730_001, GSMUA_Achr11G12960_001, GSMUA_Achr11G13150_001, GSMUA_Achr11G15150_001, GSMUA_Achr11G15560_001, GSMUA_Achr11G18310_001, GSMUA_Achr11G20930_001, GSMUA_Achr11G21180_001, GSMUA_Achr11G21220_001, GSMUA_Achr11G21350_001, GSMUA_Achr11G22020_001, GSMUA_Achr11G22060_001, GSMUA_Achr11G22930_001, GSMUA_Achr11G23390_001,
GSMUA_Achr11G23780_001, GSMUA_Achr11G24240_001, GSMUA_Achr11G24640_001, GSMUA_Achr11G25090_001, GSMUA_Achr11G26070_001, GSMUA_Achr11G26200_001, GSMUA_Achr1G00240_001, GSMUA_Achr1G00300_001, GSMUA_Achr1G00770_001, GSMUA_Achr1G00850_001, GSMUA_Achr1G01890_001, GSMUA_Achr1G03410_001, GSMUA_Achr1G04750_001, GSMUA_Achr1G05090_001, GSMUA_Achr1G06010_001, GSMUA_Achr1G07510_001, GSMUA_Achr1G10250_001, GSMUA_Achr1G11660_001, GSMUA_Achr1G13880_001, GSMUA_Achr1G14020_001, GSMUA_Achr1G14540_001, GSMUA_Achr1G15550_001, GSMUA_Achr1G15880_001, GSMUA_Achr1G17360_001, GSMUA_Achr1G18000_001,
GSMUA_Achr1G19180_001, GSMUA_Achr1G20260_001, GSMUA_Achr1G20990_001, GSMUA_Achr1G21920_001, GSMUA_Achr1G23790_001, GSMUA_Achr1G24080_001, GSMUA_Achr1G24120_001, GSMUA_Achr1G25882_001, GSMUA_Achr1G25883_001, GSMUA_Achr1G25884_001, GSMUA_Achr1G25885_001, GSMUA_Achr1G26460_001, GSMUA_Achr1G26520_001, GSMUA_Achr1G27260_001, GSMUA_Achr1G27800_001, GSMUA_Achr2G00630_001, GSMUA_Achr2G01240_001, GSMUA_Achr2G02260_001, GSMUA_Achr2G03470_001, GSMUA_Achr2G04120_001, GSMUA_Achr2G04230_001, GSMUA_Achr2G04620_001, GSMUA_Achr2G04640_001, GSMUA_Achr2G05600_001, GSMUA_Achr2G05970_001,
GSMUA_Achr2G05980_001, GSMUA_Achr2G06980_001, GSMUA_Achr2G08900_001, GSMUA_Achr2G08950_001, GSMUA_Achr2G09310_001, GSMUA_Achr2G10680_001, GSMUA_Achr2G11070_001, GSMUA_Achr2G11530_001, GSMUA_Achr2G15470_001, GSMUA_Achr2G17530_001, GSMUA_Achr2G19000_001, GSMUA_Achr2G20800_001, GSMUA_Achr2G21040_001, GSMUA_Achr2G21420_001, GSMUA_Achr2G22230_001, GSMUA_Achr2G22330_001, GSMUA_Achr3G00620_001, GSMUA_Achr3G01910_001, GSMUA_Achr3G01920_001, GSMUA_Achr3G02690_001, GSMUA_Achr3G04000_001, GSMUA_Achr3G04010_001, GSMUA_Achr3G04430_001, GSMUA_Achr3G05580_001, GSMUA_Achr3G06170_001,
GSMUA_Achr3G06500_001, GSMUA_Achr3G07670_001, GSMUA_Achr3G08610_001, GSMUA_Achr3G08740_001, GSMUA_Achr3G09620_001, GSMUA_Achr3G11160_001, GSMUA_Achr3G13310_001, GSMUA_Achr3G14880_001, GSMUA_Achr3G15180_001, GSMUA_Achr3G15440_001, GSMUA_Achr3G15490_001, GSMUA_Achr3G19440_001, GSMUA_Achr3G20430_001, GSMUA_Achr3G21900_001, GSMUA_Achr3G21920_001, GSMUA_Achr3G23280_001, GSMUA_Achr3G24470_001, GSMUA_Achr3G29640_001, GSMUA_Achr3G29650_001, GSMUA_Achr3G29820_001, GSMUA_Achr3G30550_001, GSMUA_Achr3G30900_001, GSMUA_Achr3G30910_001, GSMUA_Achr3G31080_001, GSMUA_Achr3G32240_001,
GSMUA_Achr4G00650_001, GSMUA_Achr4G00740_001, GSMUA_Achr4G03690_001, GSMUA_Achr4G04210_001, GSMUA_Achr4G05530_001, GSMUA_Achr4G12590_001, GSMUA_Achr4G14240_001, GSMUA_Achr4G15150_001, GSMUA_Achr4G15330_001, GSMUA_Achr4G15460_001, GSMUA_Achr4G21840_001, GSMUA_Achr4G22890_001, GSMUA_Achr4G23310_001, GSMUA_Achr4G26270_001, GSMUA_Achr4G28530_001, GSMUA_Achr4G28900_001, GSMUA_Achr4G29750_001, GSMUA_Achr4G29950_001, GSMUA_Achr4G31630_001, GSMUA_Achr4G31760_001, GSMUA_Achr4G32190_001, GSMUA_Achr5G00250_001, GSMUA_Achr5G01050_001, GSMUA_Achr5G01140_001, GSMUA_Achr5G03530_001,
GSMUA_Achr5G04790_001, GSMUA_Achr5G05810_001, GSMUA_Achr5G05870_001, GSMUA_Achr5G06460_001, GSMUA_Achr5G06490_001, GSMUA_Achr5G07050_001, GSMUA_Achr5G07570_001, GSMUA_Achr5G07590_001, GSMUA_Achr5G07660_001, GSMUA_Achr5G08240_001, GSMUA_Achr5G08250_001, GSMUA_Achr5G08500_001, GSMUA_Achr5G10230_001, GSMUA_Achr5G12830_001, GSMUA_Achr5G14420_001, GSMUA_Achr5G14660_001, GSMUA_Achr5G16060_001, GSMUA_Achr5G19190_001, GSMUA_Achr5G19350_001, GSMUA_Achr5G19380_001, GSMUA_Achr5G20720_001, GSMUA_Achr5G21050_001, GSMUA_Achr5G21080_001, GSMUA_Achr5G21310_001, GSMUA_Achr5G25490_001,
GSMUA_Achr5G26190_001, GSMUA_Achr5G26440_001, GSMUA_Achr5G27170_001, GSMUA_Achr5G27570_001, GSMUA_Achr5G29530_001, GSMUA_Achr6G00240_001, GSMUA_Achr6G02310_001, GSMUA_Achr6G03000_001, GSMUA_Achr6G03060_001, GSMUA_Achr6G03070_001, GSMUA_Achr6G04150_001, GSMUA_Achr6G05150_001, GSMUA_Achr6G05260_001, GSMUA_Achr6G05360_001, GSMUA_Achr6G06110_001, GSMUA_Achr6G07320_001, GSMUA_Achr6G07540_001, GSMUA_Achr6G08650_001, GSMUA_Achr6G08690_001, GSMUA_Achr6G11070_001, GSMUA_Achr6G11360_001, GSMUA_Achr6G13130_001, GSMUA_Achr6G15090_001, GSMUA_Achr6G17140_001, GSMUA_Achr6G18060_001,
GSMUA_Achr6G18070_001, GSMUA_Achr6G18720_001, GSMUA_Achr6G18800_001, GSMUA_Achr6G19050_001, GSMUA_Achr6G21410_001, GSMUA_Achr6G21840_001, GSMUA_Achr6G26060_001, GSMUA_Achr6G27550_001, GSMUA_Achr6G29020_001, GSMUA_Achr6G29040_001, GSMUA_Achr6G31900_001, GSMUA_Achr6G32240_001, GSMUA_Achr6G32650_001, GSMUA_Achr6G32660_001, GSMUA_Achr6G32670_001, GSMUA_Achr6G35050_001, GSMUA_Achr6G35060_001, GSMUA_Achr6G36510_001, GSMUA_Achr6G36530_001, GSMUA_Achr6G36810_001, GSMUA_Achr6G36950_001, GSMUA_Achr7G00140_001, GSMUA_Achr7G00820_001, GSMUA_Achr7G03390_001, GSMUA_Achr7G04680_001,
GSMUA_Achr7G04690_001, GSMUA_Achr7G05810_001, GSMUA_Achr7G07330_001, GSMUA_Achr7G09680_001, GSMUA_Achr7G12200_001, GSMUA_Achr7G12840_001, GSMUA_Achr7G12900_001, GSMUA_Achr7G13470_001, GSMUA_Achr7G13560_001, GSMUA_Achr7G14090_001, GSMUA_Achr7G16510_001, GSMUA_Achr7G16580_001, GSMUA_Achr7G16670_001, GSMUA_Achr7G17500_001, GSMUA_Achr7G22310_001, GSMUA_Achr7G23690_001, GSMUA_Achr7G24800_001, GSMUA_Achr7G25500_001, GSMUA_Achr7G26300_001, GSMUA_Achr8G02390_001, GSMUA_Achr8G02710_001, GSMUA_Achr8G03170_001, GSMUA_Achr8G03630_001, GSMUA_Achr8G04050_001, GSMUA_Achr8G04510_001,
GSMUA_Achr8G04610_001, GSMUA_Achr8G05720_001, GSMUA_Achr8G08130_001, GSMUA_Achr8G09070_001, GSMUA_Achr8G09700_001, GSMUA_Achr8G11230_001, GSMUA_Achr8G13310_001, GSMUA_Achr8G14020_001, GSMUA_Achr8G14030_001, GSMUA_Achr8G14780_001, GSMUA_Achr8G15010_001, GSMUA_Achr8G15020_001, GSMUA_Achr8G16060_001, GSMUA_Achr8G17220_001, GSMUA_Achr8G18110_001, GSMUA_Achr8G18670_001, GSMUA_Achr8G19930_001, GSMUA_Achr8G21570_001, GSMUA_Achr8G22710_001, GSMUA_Achr8G23320_001, GSMUA_Achr8G25370_001, GSMUA_Achr8G25400_001, GSMUA_Achr8G25640_001, GSMUA_Achr8G26340_001, GSMUA_Achr8G27920_001,
GSMUA_Achr8G28190_001, GSMUA_Achr8G29660_001, GSMUA_Achr8G29770_001, GSMUA_Achr8G31880_001, GSMUA_Achr8G33040_001, GSMUA_Achr9G00420_001, GSMUA_Achr9G02380_001, GSMUA_Achr9G03920_001, GSMUA_Achr9G04780_001, GSMUA_Achr9G05000_001, GSMUA_Achr9G05090_001, GSMUA_Achr9G06820_001, GSMUA_Achr9G08170_001, GSMUA_Achr9G09240_001, GSMUA_Achr9G10030_001, GSMUA_Achr9G10970_001, GSMUA_Achr9G12850_001, GSMUA_Achr9G12890_001, GSMUA_Achr9G13720_001, GSMUA_Achr9G15100_001, GSMUA_Achr9G16340_001, GSMUA_Achr9G16920_001, GSMUA_Achr9G18690_001, GSMUA_Achr9G18910_001, GSMUA_Achr9G19520_001,
GSMUA_Achr9G19710_001, GSMUA_Achr9G20980_001, GSMUA_Achr9G20990_001, GSMUA_Achr9G26210_001, GSMUA_Achr9G27180_001, GSMUA_Achr9G27650_001, GSMUA_Achr9G27930_001, GSMUA_Achr9G28150_001, GSMUA_Achr9G30100_001, GSMUA_Achr9G30400_001, GSMUA_AchrUn_randomG02460_001, GSMUA_AchrUn_randomG02630_001, GSMUA_AchrUn_randomG02650_001, GSMUA_AchrUn_randomG05090_001, GSMUA_AchrUn_randomG07530_001, GSMUA_AchrUn_randomG11250_001, GSMUA_AchrUn_randomG11260_001, GSMUA_AchrUn_randomG13820_001, GSMUA_AchrUn_randomG14590_001, GSMUA_AchrUn_randomG17270_001, GSMUA_AchrUn_randomG18230_001, GSMUA_AchrUn_randomG20060_001, GSMUA_AchrUn_randomG20230_001, GSMUA_AchrUn_randomG20650_001, GSMUA_AchrUn_randomG20652_001,
GSMUA_AchrUn_randomG20653_001, GSMUA_AchrUn_randomG21430_001, GSMUA_AchrUn_randomG22380_001, GSMUA_AchrUn_randomG24330_001, GSMUA_AchrUn_randomG24640_001, GSMUA_AchrUn_randomG26730_001
